A KEGG organism pathway
Organism: Novosphingobium humi (Prokaryotes > Bacteria > Alphaproteobacteria > Novosphingobium)
Projected from a reference pathway through KEGG orthologs, so not all of it need apply to this organism.
Only part of this genome's gene assignments is listed here.

[Reaction sequence 1 (genes listed for only part of it)]
Step 1: Geranylgeranyl diphosphate => Prephytoene diphosphate. 2 Geranylgeranyl diphosphate <=> Diphosphate + Prephytoene diphosphate (R02065, EC 2.5.1.32). Catalysed by 15-cis-phytoene synthase: PQ457_03660.
Step 2: Prephytoene diphosphate => 15-cis-Phytoene. Prephytoene diphosphate <=> Diphosphate + 15-cis-Phytoene (R04218, EC 2.5.1.32). Catalysed by 15-cis-phytoene synthase: PQ457_03660.
Step 3: 15-cis-Phytoene => 15,9'-dicis-Phytofluene. Reaction R09653.
Step 4: 15,9'-dicis-Phytofluene => 9,15,9'-tricis-zeta-Carotene. Reaction R09654.
Step 5: 9,15,9'-tricis-zeta-Carotene => 9,9'-dicis-zeta-Carotene. Reaction R09655.
Step 6: 9,9'-dicis-zeta-Carotene => 7,9,9'-tricis-Neurosporene. Reaction R09656.
Step 7: 7,9,9'-tricis-Neurosporene => 7,9,7',9'-tetracis-Lycopene. Reaction R09658.
Step 8: 7,9,7',9'-tetracis-Lycopene => Lycopene. Reaction R07512.
Step 9: From the product of step 2: 15-cis-Phytoene => all-trans-Phytofluene. 15-cis-Phytoene + Acceptor <=> all-trans-Phytofluene + Reduced acceptor (R09692, EC 1.3.99.28, 1.3.99.29, 1.3.99.31). Catalysed by phytoene desaturase: PQ457_00665.
Step 10: all-trans-Phytofluene => all-trans-zeta-Carotene. all-trans-Phytofluene + Acceptor <=> all-trans-zeta-Carotene + Reduced acceptor (R04787, EC 1.3.99.28, 1.3.99.29, 1.3.99.31). Catalysed by phytoene desaturase: PQ457_00665.
Step 11: all-trans-zeta-Carotene => all-trans-Neurosporene. all-trans-zeta-Carotene + Reduced acceptor + Oxygen <=> all-trans-Neurosporene + 2 H2O + Acceptor (R04798, EC 1.3.99.26, 1.3.99.28, 1.3.99.31). Catalysed by phytoene desaturase: PQ457_00665.
Step 12: all-trans-Neurosporene => Lycopene. all-trans-Neurosporene + Reduced acceptor + Oxygen <=> Lycopene + Acceptor + 2 H2O (R04800, EC 1.3.99.26, 1.3.99.31). Catalysed by phytoene desaturase: PQ457_00665.

[Reaction sequence 2 (genes listed for only part of it)]
Step 1: Lycopene => gamma-Carotene. Reaction R05341.
Step 2: gamma-Carotene => beta-Carotene. Reaction R03824.
Step 3: beta-Carotene => beta-Cryptoxanthin. beta-Carotene + 2 Reduced ferredoxin + H+ + Oxygen <=> beta-Cryptoxanthin + 2 Oxidized ferredoxin + H2O (R07558, EC 1.14.15.24). Catalysed by beta-carotene 3-hydroxylase: PQ457_09080.
Step 4: beta-Cryptoxanthin => Zeaxanthin. beta-Cryptoxanthin + 2 Reduced ferredoxin + H+ + Oxygen <=> Zeaxanthin + 2 Oxidized ferredoxin + H2O (R07559, EC 1.14.15.24). Catalysed by beta-carotene 3-hydroxylase: PQ457_09080.

[Further reactions]
- alpha-Carotene => Zeinoxanthin. alpha-Carotene + 2 Reduced ferredoxin + H+ + Oxygen <=> Zeinoxanthin + 2 Oxidized ferredoxin + H2O (R07530, EC 1.14.15.24). Catalysed by beta-carotene 3-hydroxylase: PQ457_09080.
- Canthaxanthin => Phoenicoxanthin. Canthaxanthin + 2 Reduced ferredoxin + H+ + Oxygen <=> Phoenicoxanthin + 2 Oxidized ferredoxin + H2O (R07568, EC 1.14.15.24). Catalysed by beta-carotene 3-hydroxylase: PQ457_09080.
- Phoenicoxanthin => Astaxanthin. Phoenicoxanthin + 2 Reduced ferredoxin + H+ + Oxygen <=> Astaxanthin + 2 Oxidized ferredoxin + H2O (R07572, EC 1.14.15.24). Catalysed by beta-carotene 3-hydroxylase: PQ457_09080.
- Prephytoene diphosphate => 15-cis-Phytoene. Prephytoene diphosphate <=> all-trans-Phytoene + Diphosphate (R07270, EC 2.5.1.32). Catalysed by 15-cis-phytoene synthase: PQ457_03660.
- alpha-Cryptoxanthin => Lutein. alpha-Cryptoxanthin + 2 Reduced ferredoxin + H+ + Oxygen <=> Lutein + 2 Oxidized ferredoxin + H2O (R07851, EC 1.14.15.24). Catalysed by beta-carotene 3-hydroxylase: PQ457_09080.
- Echinenone => 3'-Hydroxyechinenone. Echinenone + 2 Reduced ferredoxin + H+ + Oxygen <=> 3'-Hydroxyechinenone + 2 Oxidized ferredoxin + H2O (R07561, EC 1.14.15.24). Catalysed by beta-carotene 3-hydroxylase: PQ457_09080.
- 3'-Hydroxyechinenone => Adonixanthin. 3'-Hydroxyechinenone + 2 Reduced ferredoxin + H+ + Oxygen <=> Adonixanthin + 2 Oxidized ferredoxin + H2O (R07569, EC 1.14.15.24). Catalysed by beta-carotene 3-hydroxylase: PQ457_09080.
- Echinenone => 3-Hydroxyechinenone. Echinenone + 2 Reduced ferredoxin + H+ + Oxygen <=> 3-Hydroxyechinenone + 2 Oxidized ferredoxin + H2O (R07562, EC 1.14.15.24). Catalysed by beta-carotene 3-hydroxylase: PQ457_09080.
- 3-Hydroxyechinenone => Adonixanthin. 3-Hydroxyechinenone + 2 Reduced ferredoxin + H+ + Oxygen <=> Adonixanthin + 2 Oxidized ferredoxin + H2O (R07570, EC 1.14.15.24). Catalysed by beta-carotene 3-hydroxylase: PQ457_09080.

The pathway described above: Carotenoid biosynthesis - Novosphingobium humi
KEGG pathway nhum00906
Class: Metabolism > Metabolism of terpenoids and polyketides

[Modules complete in this genome]
- Lycopene biosynthesis, geranylgeranyl-PP => lycopene (M00097)
